Galactose metabolism in Palleronia marisminoris

Class: Carbohydrate metabolism. Proteins placed by automatic annotation (unreviewed entries).

Member: UDP-glucose 4-epimerase (EC 5.1.3.2). Genes: galE_3 (PAM7066_03584, A0A1Y5TUI9)
  UDP-alpha-D-glucose = UDP-alpha-D-galactose [RHEA:22168]
